L-serine biosynthesis in Pseudovibrio axinellae

Class: Amino-acid biosynthesis. Proteins placed by automatic annotation (unreviewed entries).

Sub-pathway: L-serine from 3-phospho-D-glycerate
Step 1 of 3: phosphoglycerate dehydrogenase (EC 1.1.1.95); 2-oxoglutarate reductase (EC 1.1.1.399). Genes: serA (PsAD2_01348, A0A166AC64)
  (2R)-3-phosphoglycerate + NAD(+) = 3-phosphooxypyruvate + NADH + H(+) [RHEA:12641]
  (R)-2-hydroxyglutarate + NAD(+) = 2-oxoglutarate + NADH + H(+) [RHEA:49612]
Step 2 of 3: phosphoserine transaminase (EC 2.6.1.52). Genes: serC (PsAD2_01347, A0A161VA58)
  O-phospho-L-serine + 2-oxoglutarate = 3-phosphooxypyruvate + L-glutamate [RHEA:14329]
Step 3 of 3: phosphoserine phosphatase (EC 3.1.3.3). Genes: serB (PsAD2_00737, A0A161XHP9)
  O-phospho-L-serine + H2O = L-serine + phosphate [RHEA:21208]
  O-phospho-D-serine + H2O = D-serine + phosphate [RHEA:24873]
